Pathway: Biosynthesis of various antibiotics - Corynebacterium massiliense
KEGG pathway cmas00998
Organism: Corynebacterium massiliense (Prokaryotes > Bacteria > Actinomycetota > Corynebacterium)
The steps and any description are KEGG's general ones. This genome's genes are matched to them by orthology.
Class: Metabolism > Biosynthesis of other secondary metabolites

[Reactions]
* Anthraniloyl-CoA => 2-Methylquinolin-4-ol. Anthraniloyl-CoA + 2 Malonyl-CoA <=> 2-Methylquinolin-4-ol + 3 CO2 + 3 CoA (R12049, EC 2.3.1.-). Catalysed by acyl carrier protein: acpA (CMASS_07425).
* O-Phospho-L-serine => N-[(2S)-2-Amino-2-carboxyethyl]-L-glutamate. O-Phospho-L-serine + L-Glutamate <=> N-[(2S)-2-Amino-2-carboxyethyl]-L-glutamate + Orthophosphate (R11705, EC 2.5.1.140). Catalysed by N-(2-amino-2-carboxyethyl)-L-glutamate synthase: sbnA (CMASS_00285).
